L-phenylalanine degradation in Streptomyces griseus subsp. griseus NBRC 13350

Class: Amino-acid degradation. Proteins placed by automatic annotation (unreviewed entries).

Sub-pathway: acetoacetate and fumarate from L-phenylalanine
Step 4 of 6: homogentisate 1,2-dioxygenase (EC 1.13.11.5). Genes: hmgA (SGR_5788, B1W270)
  homogentisate + O2 = 4-maleylacetoacetate + H(+) [RHEA:15449]

Not placed at a step:
Other members. Genes: SGR_2967 (B1W502)
